Taurine and hypotaurine metabolism - Halobaculum sp. CBA1158
KEGG pathway hacb00430
Organism: Halobaculum sp. CBA1158 (Prokaryotes > Archaea > Methanobacteriota > Halobaculum)
Genes are placed on KEGG's reference pathway by orthology. The organism may not use every step.
Class: Metabolism > Metabolism of other amino acids

## Reactions
  Taurine => 5-L-Glutamyl-taurine. (5-L-Glutamyl)-peptide + Taurine <=> Peptide + 5-L-Glutamyl-taurine (R01687, EC 2.3.2.2). Catalysed by gamma-glutamyltranspeptidase / glutathione hydrolase: ggt (Hbl1158_13830).
  L-Alanine <=> Pyruvate. L-Alanine + NAD+ + H2O <=> Pyruvate + Ammonia + NADH + H+ (R00396, EC 1.4.1.1). Catalysed by alanine dehydrogenase: Hbl1158_00820, Hbl1158_04645.
